A KEGG organism pathway
Organism: Candidatus Tremblaya princeps PCVAL (Prokaryotes > Bacteria > Betaproteobacteria > Tremblayella)
Projected from a reference pathway through KEGG orthologs, so not all of it need apply to this organism.
Only part of this genome's gene assignments is listed here.

[Reactions]
- Cyclohexane-1-carboxylate => trans-4-Hydroxycyclohexanecarboxylate. Cyclohexane-1-carboxylate + 2 Reduced ferredoxin + Oxygen + 2 H+ <=> trans-4-Hydroxycyclohexanecarboxylate + 2 Oxidized ferredoxin + H2O (R13327, EC 1.14.15.40). Catalysed by ferredoxin, 2Fe-2S: fdx (TCP_067).

The pathway described above: Benzoate degradation - Candidatus Tremblaya princeps PCVAL
KEGG pathway tpq00362
Class: Metabolism > Xenobiotics biodegradation and metabolism
